Cxcr2
Organism: Rattus norvegicus (translated from human by orthology)
Identifier: P35407
Protein name: C-X-C chemokine receptor type 2

Regulation collected from pathway and interaction resources:
- A6KKD5 activates Cxcr2 [CellCall, CellChatDB, CellPhoneDB, CellTalkDB, DIP, DLRP, Fantom5, Guide2Pharma, HINT, HPMR, HPRD, ICELLNET, InnateDB, KEGG, Kirouac2010, Ramilowski2015, SIGNOR, SPIKE, STRING, UniProt, Wang, connectomeDB2020, iTALK, scConnect; PMID 10188995, 12964882, 129648828702798, 1379593, 8550564, 8702798, 8940121, 9260277, 28389721, 10216072, 9195914, 12549928, 12628493, 7592830, 8662882, 9126332, 22633458, 24218476, 10699158, 87, 93, 38309677, 16189514]
- A6KKE7 activates Cxcr2 [CellCall, CellChatDB, CellPhoneDB, CellTalkDB, DIP, DLRP, Fantom5, Guide2Pharma, HINT, HPMR, HPRD, ICELLNET, InnateDB, KEGG, Kirouac2010, Ramilowski2015, SIGNOR, SPIKE, STRING, UniProt, Wang, connectomeDB2020, iTALK, scConnect; PMID 10593335, 12964882, 8702798, 9692902, 9485196, 22633458, 10699158, 38339310, 16189514]
- Gnai2 (Guanine nucleotide-binding protein G(i) subunit alpha-2) acts on Cxcr2 [BioGRID, CellTalkDB, Cellinker, Fantom5, HPRD, MPPI, Ramilowski2015, SPIKE, STRING, connectomeDB2020, iTALK; PMID 8662698, 8903513, 89, 16189514]
- Mif activates Cxcr2 [CellTalkDB, ICELLNET, SIGNOR, connectomeDB2020; PMID 18852457, 17435771]
- Mif (Macrophage migration inhibitory factor) activates Cxcr2 [CellTalkDB, ICELLNET, SIGNOR, connectomeDB2020; PMID 18852457, 17435771]
- Mifl2 activates Cxcr2 [CellTalkDB, ICELLNET, SIGNOR, connectomeDB2020; PMID 18852457, 17435771]
- Vasp acts on Cxcr2 [CellTalkDB, Cellinker, Fantom5, InnateDB, Ramilowski2015, connectomeDB2020, iTALK, talklr; PMID 19435808, 21876773]
- Cd74 (H-2 class II histocompatibility antigen gamma chain) acts on Cxcr2 [Cellinker; PMID 29637711]
- Grk2 inhibits (majority of sources) or activates Cxcr2 [SIGNOR, Wang; PMID 22634615]
- Grk6 inhibits (majority of sources) or activates Cxcr2 [SIGNOR, Wang; PMID 28529637]
- Ppp2ca (Serine/threonine-protein phosphatase 2A catalytic subunit alpha isoform) activates Cxcr2 [HPRD, InnateDB, Wang; PMID 11278485]
- Ppp2cal1 activates Cxcr2 [HPRD, InnateDB, Wang; PMID 11278485]
- Ppp2r1a activates Cxcr2 [InnateDB, Wang; PMID 11278485]
- Reep5 activates Cxcr2 [SIGNOR; PMID 27966653]
- Signalling regulators without a cited paper, each activates Cxcr2: A0A8I5ZU27, A1EC83, A6IDF5, A6IIY6, A6IWH5, A6JY46, A6K673, B5DEM2, Ccl20, Ccl24, Ccl25, Ccl28, Ccl6, Cxcl10, Cxcl12, Cxcl16, F7F001, Grk3, Grk4, Grk5, Pf4 [Wang]; A6HHD5, A6HHI8, Ccl1, Ccl11, Ccl3, Ccl7 [KEGG-MEDICUS, Wang]; A6IMG4, Azi2, Med1, Naa25, Napsa, Nckap1, Osgepl1, Pebp1, Tcn2, Tubgcp2 [KEGG]; Yars1 [CellTalkDB, Fantom5, Guide2Pharma, Ramilowski2015, iTALK, scConnect]
- Nfkb1 induces transcription of Cxcr2 [TRRUST, DoRothEA confidence D; PMID 18555777, 19156404]
- Rela induces transcription of Cxcr2 [TRRUST, DoRothEA confidence D; PMID 18555777, 19156404]
- A6HC66 induces transcription of Cxcr2 [ExTRI, GEREDB, Pavlidis2021; PMID 17533374]
- Spi1 induces transcription of Cxcr2 [ARACNe-GTEx, ENCODE-distal, ExTRI, PAZAR, RegNetwork, TFactS, TRED, TRRUST, DoRothEA confidence A; PMID 9867862]
- Usf2 induces transcription of Cxcr2 [TRRUST, DoRothEA confidence D; PMID 10229837]
- Binding partners, no direction known: A0A8I5ZKD8 [HPRD, InnateDB, Lit-BM-17; PMID 11751889]; A0A8I6G1X8 [HINT, InnateDB; PMID 20419088, 21876773]; A6JCC7 [InnateDB, IntAct; PMID 21876773]; A6K873 [HPRD, SPIKE; PMID 9843397, 16189514]; A6KT36 [HPRD, InnateDB; PMID 15452121]; Arrb1 [HPRD, SPIKE, Wang; PMID 11170396, 16189514]; Cxcr1 [HPRD, InnateDB; PMID 15946947]; Cxcr2 [HINT, HPRD, InnateDB; PMID 12888558, 15946947]